Staphylococcus aureus FDAARGOS_140

Carbohydrate-active enzymes of this genome, by CAZy family (locus or protein name [GenBank protein]).
Taxonomy ID: 1280
Lineage: cellular organisms; Bacteria; Bacillati; Bacillota; Bacilli; Caryophanales; Staphylococcaceae; Staphylococcus
Glycoside Hydrolases (GH) in 16 proteins; GlycosylTransferases (GT) in 21 proteins; Polysaccharide Lyases (PL) in 1 proteins; Carbohydrate Esterases (CE) in 2 proteins; Carbohydrate-Binding Modules (CBM) in 6 proteins

GH1 (2): AL498_10570 [AVM21362.1]; AL498_14925 (LacG) [AVM22160.1]
GH13 (2): AL498_09510 (TreC) [AVM21166.1]; AL498_03500 [AVM20041.1]
GH32 (1): AL498_00465 [AVM19515.1]
GH73 (6): AL498_08545 [AVM21005.1]; AL498_07105 [AVM20727.1]; AL498_02115 [AVM19778.1]; AL498_12375 [AVM21688.1]; AL498_06345 [AVM20581.1]; AL498_14305 [AVM22333.1]
GH170 (1): AL498_10950 [AVM22300.1]
GHnc (4): AL498_03860 [AVM20109.1]; AL498_12810 [AVM21770.1]; AL498_00850 [AVM19587.1]; AL498_00135 [AVM19457.1]
GT2 (4): AL498_08050 [AVM20908.1]; AL498_12840 [AVM21775.1]; AL498_10615 [AVM21370.1]; AL498_08385 [AVM20973.1]
GT4 (8): AL498_08905 [AVM21068.1]; AL498_11100 [AVM21460.1]; AL498_04105 (BshA) [AVM20155.1]; AL498_12355 (GtfA) [AVM21684.1]; AL498_11115 [AVM21463.1]; AL498_08910 [AVM21069.1]; AL498_11270 [AVM21491.1]; AL498_06440 [AVM20600.1]
GT8 (1): AL498_12360 (GtfB) [AVM21685.1]
GT26 (1): AL498_08405 [AVM20977.1]
GT28 (2): AL498_06555 [AVM20619.1]; AL498_04315 [AVM20195.1]
GT51 (3): AL498_01325 [AVM19674.1]; AL498_04145 [AVM20163.1]; AL498_02365 [AVM19824.1]
GT119 (2): AL498_06025 [AVM20519.1]; AL498_00205 [AVM19470.1]
PL8 (1): AL498_14850 [AVM22146.1]
CE4 (1): AL498_12250 (IcaB) [AVM21665.1]
CE9 (1): AL498_08065 (NagA) [AVM20911.1]
CBM50 (4): AL498_11380 (SpA) [AVM21512.1]; AL498_05305 [AVM20383.1]; AL498_03975 [AVM20131.1]; AL498_07755 [AVM20850.1]
CBM50+CBM50 (1): AL498_08255 [AVM20947.1]
CBM50+CBM50+CBM50 (1): AL498_09565 [AVM21176.1]